A KEGG organism pathway
Organism: Ancylobacter pratisalsi (Prokaryotes > Bacteria > Alphaproteobacteria > Ancylobacter)
Derived from the reference map by orthology, which does not show that the pathway is active here.

[Reactions]
* L-Aspartate => 4-Phospho-L-aspartate. ATP + L-Aspartate <=> ADP + 4-Phospho-L-aspartate (R00480, EC 2.7.2.4). Catalysed by aspartate kinase: G3A50_05395.
* Sulfate => Adenylyl sulfate. ATP + Sulfate <=> Diphosphate + Adenylyl sulfate (R00529, EC 2.7.7.4). Catalysed by bifunctional enzyme CysN/CysC: cysN (G3A50_16830); sulfate adenylyltransferase subunit 2: cysD (G3A50_16825).
* Pyruvate + L-Aspartate 4-semialdehyde => (2S,4S)-4-Hydroxy-2,3,4,5-tetrahydrodipicolinate. L-Aspartate 4-semialdehyde + Pyruvate <=> (2S,4S)-4-Hydroxy-2,3,4,5-tetrahydrodipicolinate + H2O (R10147, EC 4.3.3.7). Catalysed by 4-hydroxy-tetrahydrodipicolinate synthase: G3A50_07490, G3A50_07595, G3A50_08240, G3A50_21005, dapA (G3A50_21180).
* (2S,4S)-4-Hydroxy-2,3,4,5-tetrahydrodipicolinate => 2,3,4,5-Tetrahydrodipicolinate. 2,3,4,5-Tetrahydrodipicolinate + NAD+ + H2O <=> (2S,4S)-4-Hydroxy-2,3,4,5-tetrahydrodipicolinate + NADH + H+ (R04198, EC 1.17.1.8). Catalysed by 4-hydroxy-tetrahydrodipicolinate reductase: dapB (G3A50_06895), G3A50_11200.
* (2S,4S)-4-Hydroxy-2,3,4,5-tetrahydrodipicolinate => 2,3,4,5-Tetrahydrodipicolinate. 2,3,4,5-Tetrahydrodipicolinate + NADP+ + H2O <=> (2S,4S)-4-Hydroxy-2,3,4,5-tetrahydrodipicolinate + NADPH + H+ (R04199, EC 1.17.1.8). Catalysed by 4-hydroxy-tetrahydrodipicolinate reductase: dapB, G3A50_11200.
* (S)-4-Hydroxymandelate => 4-Hydroxyphenylglyoxylate. (S)-4-Hydroxymandelate + Oxygen <=> 4-Hydroxyphenylglyoxylate + Hydrogen peroxide (R06633, EC 1.1.3.46). Catalysed by 4-hydroxymandelate oxidase: G3A50_03145.

[Other genes on the map]
* G3A50_05810: aspartate-semialdehyde dehydrogenase [K00133; EC 1.2.1.11]
* G3A50_09715: dihydrodipicolinate synthase family protein [K21062; EC 3.5.4.22]

This pathway is Monobactam biosynthesis - Ancylobacter pratisalsi.
KEGG pathway apra00261
Class: Metabolism > Biosynthesis of other secondary metabolites
